Organism: Lupinus albus
Source: MapMan bin assignment (PLAZA 5.0)

Genes assigned to this bin (1):
- Lalb_Chr04g0262341

MapMan bin: RNA processing > organelle machinery > RNA modification > C-to-U RNA editing > PPR-type RNA editing factor activities > RNA editing factor (OTP81)
Identifier: 16.11.3.3.4.48
Parent bin: RNA processing > organelle machinery > RNA modification > C-to-U RNA editing > PPR-type RNA editing factor activities
